Clade-specific metabolism > Brassicaceae > glucosinolate biosynthesis > methylthioalkylmalate dehydrogenase (IPMDH)
Ceratophyllum demersum, MapMan bin assignment (PLAZA 5.0)

Identifier: 30.1.1.4
Parent bin: Clade-specific metabolism > Brassicaceae > glucosinolate biosynthesis

Genes assigned to this bin (2):
- CDE02G2027
- CDE05G0929
